A KEGG organism pathway
Organism: Solanum tuberosum (potato) (Eukaryotes > Plants > Eudicots > Nightshade family)
Derived from the reference map by orthology, which does not show that the pathway is active here.

Reactions:
- 2-Aminoethylphosphonate => CMP-2-aminoethylphosphonate. CTP + 2-Aminoethylphosphonate <=> Diphosphate + CMP-2-aminoethylphosphonate (R04247, EC 2.7.7.14). Catalysed by ethanolamine-phosphate cytidylyltransferase: 102586221, 102594626, 102590819.
- CMP-2-aminoethylphosphonate => Diacylglyceryl-2-aminoethylphosphonate. CMP-2-aminoethylphosphonate + 1,2-Diacyl-sn-glycerol <=> CMP + Diacylglyceryl-2-aminoethylphosphonate (R04920, EC 2.7.8.1). Catalysed by ethanolaminephosphotransferase: 102602055.
- N-Trimethyl-2-aminoethylphosphonate => CMP-N-trimethyl-2-aminoethylphosphonate. CTP + N-Trimethyl-2-aminoethylphosphonate <=> Diphosphate + CMP-N-trimethyl-2-aminoethylphosphonate (R02590, EC 2.7.7.15). Catalysed by choline-phosphate cytidylyltransferase: 102585509, 102605049.

This pathway is Phosphonate and phosphinate metabolism - Solanum tuberosum (potato).
KEGG pathway sot00440
Class: Metabolism > Metabolism of other amino acids

Natural products containing carbon-phosphorous bonds, so-called C-P compounds, are derivatives of phosphonate and phosphinate with substitution of alkyl group for hydrogen of phosphorus-hydrogen bonds. C-P compounds have been found in many organisms, but only protists and bacteria, mostly Actinobacteria, have biosynthetic capacity. A common reaction in the biosynthetic pathway is C-P bond forming reaction from phosphoenolpyruvate (PEP) to phosphonopyruvate (PnPy) catalyzed by PEP phosphomutase. 2-Aminoethylphosphonate (AEP) is the most abundant C-P compound in the natural world. AEP derivatives include phosphonoprotein, phosphonoglycan, and phosphonolipid. Other known C-P compounds are bioactive substances used in medicine (antibiotics) and agriculture (herbicide) such as fosfomycin, FR-33289, rhizocticin, and bialaphos.
